Organism: Mycolicibacterium doricum. Proteins placed by automatic annotation (unreviewed entries).

Sub-pathway: spermidine from putrescine
Step 1 of 1: spermidine synthase (EC 2.5.1.16). Genes: speE (AWC01_05965, A0A1X1TFY7)
  S-adenosyl 3-(methylsulfanyl)propylamine + putrescine = S-methyl-5'-thioadenosine + spermidine + H(+) [RHEA:12721]

Pathway: spermidine biosynthesis (amine and polyamine biosynthesis) in Mycolicibacterium doricum.
